L-cysteine biosynthesis in Thermothelomyces thermophilus ATCC 42464

Class: Amino-acid biosynthesis. Proteins placed by automatic annotation (unreviewed entries).

Sub-pathway: L-cysteine from L-homocysteine and L-serine
Step 1 of 2: cystathionine beta-synthase (EC 4.2.1.22). Genes: MYCTH_2080506 (G2QCR1)
  L-homocysteine + L-serine = L,L-cystathionine + H2O [RHEA:10112]
